A KEGG organism pathway
Organism: Microterricola viridarii (Prokaryotes > Bacteria > Actinomycetota > Microterricola)
Genes are placed on KEGG's reference pathway by orthology. The organism may not use every step.

[Reaction sequence 1]
Step 1: Ammonia => L-Glutamine. ATP + L-Glutamate + Ammonia <=> ADP + Orthophosphate + L-Glutamine (R00253, EC 6.3.1.2). Catalysed by glutamine synthetase: AWU67_03785, AWU67_06480, AWU67_06490, AWU67_15580.
Step 2: L-Glutamine => Carbamoyl phosphate. 2 ATP + L-Glutamine + HCO3- + H2O <=> 2 ADP + Orthophosphate + L-Glutamate + Carbamoyl phosphate (R00575, EC 6.3.5.5). Catalysed by carbamoyl-phosphate synthase large subunit: carB (AWU67_05265); carbamoyl-phosphate synthase small subunit: AWU67_05260.
Step 3: Carbamoyl phosphate => L-Citrulline. Carbamoyl phosphate + L-Ornithine <=> Orthophosphate + L-Citrulline (R01398, EC 2.1.3.3). Catalysed by ornithine carbamoyltransferase: AWU67_08690.
Step 4: L-Citrulline => N-(L-Arginino)succinate. ATP + L-Citrulline + L-Aspartate <=> AMP + Diphosphate + N-(L-Arginino)succinate (R01954, EC 6.3.4.5). Catalysed by argininosuccinate synthase: AWU67_11990.
Step 5: N-(L-Arginino)succinate => L-Arginine. N-(L-Arginino)succinate <=> Fumarate + L-Arginine (R01086, EC 4.3.2.1). Catalysed by argininosuccinate lyase: AWU67_08685.
Step 6: L-Arginine => CO2 + Ammonia. L-Arginine + 2 H2O <=> L-Ornithine + CO2 + 2 Ammonia (R13308, EC 3.5.3.27). Catalysed by arginine dihydrolase: AWU67_15275.

[Reaction sequence 2 (genes listed for only part of it)]
Step 1: L-Glutamate => N-Acetyl-L-glutamate. Acetyl-CoA + L-Glutamate <=> CoA + N-Acetyl-L-glutamate (R00259, EC 2.3.1.1). Catalysed by amino-acid N-acetyltransferase: AWU67_00485; glutamate N-acetyltransferase / amino-acid N-acetyltransferase: AWU67_08705.
Step 2: N-Acetyl-L-glutamate => N-Acetyl-L-glutamate 5-phosphate. Reaction R02649. No gene is listed for this step.
Step 3: N-Acetyl-L-glutamate 5-phosphate => N-Acetyl-L-glutamate 5-semialdehyde. N-Acetyl-L-glutamate 5-semialdehyde + Orthophosphate + NADP+ <=> N-Acetyl-L-glutamate 5-phosphate + NADPH + H+ (R03443, EC 1.2.1.38). Catalysed by N-acetyl-gamma-glutamyl-phosphate reductase: AWU67_08710.
Step 4: N-Acetyl-L-glutamate 5-semialdehyde => N-Acetylornithine. N-Acetylornithine + 2-Oxoglutarate <=> N-Acetyl-L-glutamate 5-semialdehyde + L-Glutamate (R02283, EC 2.6.1.11). Catalysed by acetylornithine/N-succinyldiaminopimelate aminotransferase: AWU67_08695.
Step 5: N-Acetylornithine + Carbamoyl phosphate => N-Acetyl-L-citrulline. Reaction R07245. No gene is listed for this step.
Step 6: N-Acetyl-L-citrulline => L-Citrulline. Reaction R09107. No gene is listed for this step.
Step 7: L-Citrulline + L-Aspartate => N-(L-Arginino)succinate. Reaction R01954 (AWU67_11990), as in step 4 of reaction sequence 1.
Step 8: N-(L-Arginino)succinate => L-Arginine + Fumarate. Reaction R01086 (AWU67_08685), as in step 5 of reaction sequence 1.

[Further reactions]
- N-Acetylornithine <=> L-Ornithine. N-Acetylornithine + L-Glutamate <=> L-Ornithine + N-Acetyl-L-glutamate (R02282, EC 2.3.1.35). Catalysed by glutamate N-acetyltransferase / amino-acid N-acetyltransferase: AWU67_08705.
- L-Glutamate <=> Ammonia. L-Glutamate + NADP+ + H2O <=> 2-Oxoglutarate + Ammonia + NADPH + H+ (R00248, EC 1.4.1.4). Catalysed by glutamate dehydrogenase (NADP+): AWU67_09130.
- L-Glutamine => Ammonia. L-Glutamine + H2O <=> L-Glutamate + Ammonia (R00256, EC 3.5.1.2, 6.3.5.5). Catalysed by carbamoyl-phosphate synthase large subunit: carB; carbamoyl-phosphate synthase small subunit: AWU67_05260; phosphoribosylformylglycinamidine synthase subunit PurQ / glutaminase: AWU67_16350.
- Urea => Ammonia + HCO3-. Urea + 2 H2O <=> HCO3- + 2 Ammonia (R13420, EC 3.5.1.5). Catalysed by urease subunit alpha: ureC (AWU67_08535); urease subunit beta: AWU67_08540; urease subunit gamma: AWU67_08550.
- 2-Oxoglutarate => L-Glutamate. L-Aspartate + 2-Oxoglutarate <=> Oxaloacetate + L-Glutamate (R00355, EC 2.6.1.1). Catalysed by aspartate aminotransferase: AWU67_13010.

[Other genes on the map]
- AWU67_10550: glutaminase

The pathway described above: Arginine biosynthesis - Microterricola viridarii
KEGG pathway mvd00220
Class: Metabolism > Amino acid metabolism

[Modules complete in this genome]
- Arginine biosynthesis, ornithine => arginine (M00844)
- Ornithine-ammonia cycle (M00978)
